Prupe.3G060700 targets
Prunus persica, PlantRegMap

Method: promoter scan with the factor's binding motif, no further support

Genes with the motif in their promoter (219):
Prupe.1G012000, Prupe.1G016800, Prupe.1G021500, Prupe.1G024800, Prupe.1G026400, Prupe.1G057500, Prupe.1G068800, Prupe.1G078600, Prupe.1G090400, Prupe.1G091200, Prupe.1G092500, Prupe.1G111700, Prupe.1G138700, Prupe.1G152700, Prupe.1G161200, Prupe.1G176300, Prupe.1G208400, Prupe.1G227100, Prupe.1G240400, Prupe.1G255200, Prupe.1G267600, Prupe.1G274600, Prupe.1G298900, Prupe.1G319100, Prupe.1G321900,
Prupe.1G357100, Prupe.1G362200, Prupe.1G377300, Prupe.1G403400, Prupe.1G412200, Prupe.1G413600, Prupe.1G418000, Prupe.1G439100, Prupe.1G440300, Prupe.1G446200, Prupe.1G452700, Prupe.1G452800, Prupe.1G460900, Prupe.1G468600, Prupe.1G469100, Prupe.1G473400, Prupe.1G488900, Prupe.1G491300, Prupe.1G495400, Prupe.1G515100, Prupe.1G554900, Prupe.1G572500, Prupe.1G583200, Prupe.2G009000, Prupe.2G029000,
Prupe.2G037500, Prupe.2G041900, Prupe.2G060300, Prupe.2G099900, Prupe.2G112000, Prupe.2G119700, Prupe.2G121900, Prupe.2G122700, Prupe.2G135400, Prupe.2G167700, Prupe.2G193600, Prupe.2G211300, Prupe.2G215500, Prupe.2G269000, Prupe.2G276100, Prupe.2G276200, Prupe.2G280000, Prupe.2G304800, Prupe.2G308700, Prupe.2G308900, Prupe.2G314600, Prupe.2G317500, Prupe.2G319700, Prupe.2G320200, Prupe.2G320300,
Prupe.2G320400, Prupe.3G000200, Prupe.3G001000, Prupe.3G014100, Prupe.3G034400, Prupe.3G042300, Prupe.3G049800, Prupe.3G069000, Prupe.3G069100, Prupe.3G119400, Prupe.3G142400, Prupe.3G153500, Prupe.3G165100, Prupe.3G165200, Prupe.3G174400, Prupe.3G176800, Prupe.3G182600, Prupe.3G204900, Prupe.3G221000, Prupe.3G226800, Prupe.3G234700, Prupe.3G236100, Prupe.3G267600, Prupe.3G270200, Prupe.3G270300,
Prupe.3G288100, Prupe.3G295400, Prupe.3G313800, Prupe.3G313900, Prupe.4G018700, Prupe.4G020300, Prupe.4G021900, Prupe.4G078400, Prupe.4G099600, Prupe.4G102400, Prupe.4G104800, Prupe.4G106200, Prupe.4G115100, Prupe.4G119800, Prupe.4G151900, Prupe.4G158000, Prupe.4G162800, Prupe.4G164500, Prupe.4G210500, Prupe.4G212100, Prupe.4G238200, Prupe.4G285400, Prupe.5G007000, Prupe.5G027400, Prupe.5G027500,
Prupe.5G028900, Prupe.5G036700, Prupe.5G056500, Prupe.5G057200, Prupe.5G081000, Prupe.5G084900, Prupe.5G117900, Prupe.5G146400, Prupe.5G190900, Prupe.5G196300, Prupe.5G240000, Prupe.6G000200, Prupe.6G005100, Prupe.6G018100, Prupe.6G029100, Prupe.6G059700, Prupe.6G063500, Prupe.6G066500, Prupe.6G071600, Prupe.6G078500, Prupe.6G112100, Prupe.6G130200, Prupe.6G181000, Prupe.6G186600, Prupe.6G187900,
Prupe.6G204300, Prupe.6G217300, Prupe.6G222700, Prupe.6G224200, Prupe.6G256700, Prupe.6G262100, Prupe.6G264900, Prupe.6G268200, Prupe.6G279500, Prupe.6G280300, Prupe.6G288900, Prupe.6G321600, Prupe.6G324300, Prupe.6G348300, Prupe.6G353000, Prupe.6G355100, Prupe.6G356700, Prupe.6G362200, Prupe.6G362300, Prupe.7G000100, Prupe.7G001100, Prupe.7G001400, Prupe.7G004100, Prupe.7G024300, Prupe.7G029000,
Prupe.7G051100, Prupe.7G061900, Prupe.7G065400, Prupe.7G071500, Prupe.7G082400, Prupe.7G093500, Prupe.7G095100, Prupe.7G121100, Prupe.7G132800, Prupe.7G150500, Prupe.7G151400, Prupe.7G168300, Prupe.7G188500, Prupe.7G191800, Prupe.7G218700, Prupe.7G224000, Prupe.7G224500, Prupe.7G233600, Prupe.7G250500, Prupe.7G256800, Prupe.7G270100, Prupe.8G007700, Prupe.8G019400, Prupe.8G020000, Prupe.8G031600,
Prupe.8G051600, Prupe.8G053000, Prupe.8G068700, Prupe.8G124800, Prupe.8G124900, Prupe.8G136500, Prupe.8G161700, Prupe.8G169900, Prupe.8G174200, Prupe.8G176500, Prupe.8G179700, Prupe.8G189900, Prupe.8G226800, Prupe.8G231400, Prupe.8G238100, Prupe.8G250300, Prupe.8G250700, Prupe.8G264100, Prupe.8G271500
